DTDP-L-rhamnose biosynthesis in Sphingobacterium allocomposti

Class: Carbohydrate biosynthesis. Proteins placed by automatic annotation (unreviewed entries).

Member: dTDP-4-dehydrorhamnose 3,5-epimerase (EC 5.1.3.13). Genes: BC792_11161 (A0A5S5DF22)
  dTDP-4-dehydro-6-deoxy-alpha-D-glucose = dTDP-4-dehydro-beta-L-rhamnose [RHEA:16969]
Member: dTDP-4-dehydrorhamnose reductase (EC 1.1.1.133). Genes: BC792_11160 (A0A5S5DIU8), BC792_101295 (A0A5S5DRX2)
  dTDP-beta-L-rhamnose + NADP(+) = dTDP-4-dehydro-beta-L-rhamnose + NADPH + H(+) [RHEA:21796]
